One subsystem of EMBL GEMs Arthrobacter subterraneus NP 1H, a genome-scale metabolic model of Arthrobacter subterraneus NP 1H: 4 reactions and 2 genes.
The model file names no subsystems; reactions are grouped by the subsystem or pathway that their identifiers have in BiGG, VMH, KEGG or MetaCyc, so a group may be only a fragment of its pathway.

1. Murein D,D-endopeptidase (murein4px4p) (periplasm)
   H2O + Two disacharide linked murein units, tetrapeptide corsslinked tetrapeptide (A2pm->D-ala) (middle of chain) → Two linked disacharide tetrapeptide murein units (uncrosslinked, middle of chain)  (periplasm)
   Genes: WP_090586253.1

2. Murein lytic transglycosylase (murein4p4p) (periplasm)
   Two linked disacharide tetrapeptide murein units (uncrosslinked, middle of chain) → 2 N-Acetyl-D-glucosamine(anhydrous)N-Acetylmuramyl-tetrapeptide  (periplasm)
   Genes: WP_090586729.1

3. N-Acetyl-D-glucosamine(anhydrous)N-Acetylmuramyl-tetrapeptide L,D-carboxypeptidase (periplasmic)
   N-Acetyl-D-glucosamine(anhydrous)N-Acetylmuramyl-tetrapeptide + H2O → D-Alanine + N-Acetyl-D-glucosamine(anhydrous)N-Acetylmuramyl-tripeptide  (periplasm)

4. N-Acetyl-D-glucosamine(anhydrous)N-Acetylmuramyl-tripeptide amidase (periplasm)
   N-Acetyl-D-glucosamine(anhydrous)N-Acetylmuramyl-tripeptide + H2O → L-alanine-D-glutamate-meso-2,6-diaminoheptanedioate + N-Acetyl-D-glucosamine(anhydrous)N-Acetylmuramic acid  (periplasm)

Subsystem: Murein Recycling